Nucleotide Salvage Pathway in Chlamydia trachomatis 434 Bu
Subsystem of EMBL GEMs Chlamydia trachomatis 434 Bu, a genome-scale metabolic model of Chlamydia trachomatis 434 Bu. It holds 33 reactions and 13 genes.
The model file names no subsystems; reactions are grouped by the subsystem or pathway that their identifiers have in BiGG, VMH, KEGG or MetaCyc, so a group may be only a fragment of its pathway.

reaction | equation | compartment | EC | gene rule | PMID
ADK1: Adenylate kinase | AMP + ATP ⇌ 2 ADP | cytosol | 2.7.4.3 | YP_001654467.1 | -
ATPHs: ATP amine hydrolysis (spontaneous) | ATP + H+ + H2O → ITP + Ammonium | cytosol | 3.5.4.18 | none (spontaneous) | -
NTPP9: Nucleoside triphosphate pyrophosphorylase (itp) | H2O + ITP → H+ + IMP + Diphosphate | cytosol | 3.6.1.8 | YP_001654938.1 | -
CYTK1: Cytidylate kinase (CMP) | ATP + CMP ⇌ ADP + CDP | cytosol | 2.7.4.25 | YP_001654784.1 | -
NDPK3: Nucleoside-diphosphate kinase (ATP:CDP) | ATP + CDP ⇌ ADP + CTP | cytosol | 2.7.4.6 | YP_001654833.1 | -
RNTR3: Ribonucleoside triphosphate reductase  CTP | CTP + Reduced thioredoxin → DCTP + H2O + Oxidized thioredoxin | cytosol | 1.17.4.2 | YP_001654872.1 | -
DCTPD: DCTP deaminase | DCTP + H+ + H2O → DUTP + Ammonium | cytosol | 3.5.4.13 | YP_001654377.1 | -
DUTPDP: DUTP diphosphatase | DUTP + H2O → DUMP + H+ + Diphosphate | cytosol | 3.6.1.23 | YP_001654621.1 | -
TMDS: Thymidylate synthase | DUMP + 5,10-Methylenetetrahydrofolate → 7,8-Dihydrofolate + DTMP | cytosol | 2.1.1.45 | - | -
DTMPK: DTMP kinase | ATP + DTMP ⇌ ADP + DTDP | cytosol | 2.7.4.9 | YP_001654516.1 | -
NDPK4: Nucleoside-diphosphate kinase (ATP:dTDP) | ATP + DTDP ⇌ ADP + DTTP | cytosol | 2.7.4.6 | YP_001654833.1 | -
URIDK2r: Uridylate kinase (dUMP) | ATP + DUMP ⇌ ADP + DUDP | cytosol | 2.7.4.9 | YP_001654138.1 or YP_001654784.1 | -
NDPK6: Nucleoside-diphosphate kinase (ATP:dUDP) | ATP + DUDP ⇌ ADP + DUTP | cytosol | 2.7.4.6 | YP_001654833.1 | -
NDPK7: Nucleoside-diphosphate kinase (ATP:dCDP) | ATP + DCDP ⇌ ADP + DCTP | cytosol | 2.7.4.6 | YP_001654833.1 | -
RNDR3: Ribonucleoside-diphosphate reductase (CDP) | CDP + Reduced thioredoxin → DCDP + H2O + Oxidized thioredoxin | cytosol | 1.17.4.1 | YP_001654872.1 or (YP_001654289.1 and YP_001654290.1) | -
CYTK2: Cytidylate kinase (dCMP) | ATP + DCMP ⇌ ADP + DCDP | cytosol | 2.7.4.25 | YP_001654784.1 | -
DADK: Deoxyadenylate kinase | ATP + DAMP ⇌ ADP + DADP | cytosol | 2.7.4.3 | YP_001654467.1 or YP_001654739.1 | -
NDPK8: Nucleoside-diphosphate kinase (ATP:dADP) | ATP + DADP ⇌ ADP + DATP | cytosol | 2.7.4.6 | YP_001654833.1 | -
GK1: Guanylate kinase (GMP:ATP) | ATP + GMP ⇌ ADP + GDP | cytosol | 2.7.4.8 | YP_001654369.1 | -
GTPHs: GTP amine hydrolysis (spontaneous) | GTP + H+ + H2O → Ammonium + XTP | cytosol | - | none (spontaneous) | -
NTPP11: Nucleoside triphosphate pyrophosphorylase (xtp) | H2O + XTP → H+ + Diphosphate + Xanthosine 5'-phosphate | cytosol | 3.6.1.66 | YP_001654938.1 | -
NDPK1: Nucleoside-diphosphate kinase (ATP:GDP) | ATP + GDP ⇌ ADP + GTP | cytosol | 2.7.4.6 | YP_001654833.1 | -
NDPK2: Nucleoside-diphosphate kinase (ATP:UDP) | ATP + UDP ⇌ ADP + UTP | cytosol | 2.7.4.6 | YP_001654833.1 | -
RNTR4: Ribonucleoside triphosphate reductase  UTP | Reduced thioredoxin + UTP → DUTP + H2O + Oxidized thioredoxin | cytosol | 1.17.4.2 | YP_001654872.1 | -
PUNP1: Purine-nucleoside phosphorylase (Adenosine) | Adenosine + Phosphate ⇌ Adenine + Alpha-D-Ribose 1-phosphate | cytosol | 2.4.2.1 | - | -
ADD: Adenine deaminase | Adenine + H+ + H2O → Hypoxanthine + Ammonium | cytosol | 3.5.4.2 | - | -
RNDR1: Ribonucleoside-diphosphate reductase (ADP) | ADP + Reduced thioredoxin → DADP + H2O + Oxidized thioredoxin | cytosol | 1.17.4.1 | YP_001654872.1 or (YP_001654289.1 and YP_001654290.1) | -
RNDR2: Ribonucleoside-diphosphate reductase (GDP) | GDP + Reduced thioredoxin → DGDP + H2O + Oxidized thioredoxin | cytosol | 1.17.4.1 | YP_001654872.1 or (YP_001654289.1 and YP_001654290.1) | -
NDPK5: Nucleoside-diphosphate kinase (ATP:dGDP) | ATP + DGDP ⇌ ADP + DGTP | cytosol | 2.7.4.6 | YP_001654833.1 | -
RNDR4: Ribonucleoside-diphosphate reductase (UDP) | Reduced thioredoxin + UDP → DUDP + H2O + Oxidized thioredoxin | cytosol | 1.17.4.1 | YP_001654872.1 or (YP_001654289.1 and YP_001654290.1) | -
RNTR1: Ribonucleoside triphosphate reductase  ATP | ATP + Reduced thioredoxin → DATP + H2O + Oxidized thioredoxin | cytosol | 1.17.4.2 | YP_001654872.1 | -
RNTR2: Ribonucleoside triphosphate reductase  GTP | GTP + Reduced thioredoxin → DGTP + H2O + Oxidized thioredoxin | cytosol | 1.17.4.2 | YP_001654872.1 | -
UMPK: UMP kinase | ATP + UMP ⇌ ADP + UDP | cytosol | 2.7.4.4 | YP_001654138.1 or YP_001654784.1 | -